Fatty acid beta-oxidation in Vibrio parahaemolyticus RIMD 2210633

Class: Lipid metabolism. Proteins placed by automatic annotation (unreviewed entries).

Member: long-chain-acyl-CoA dehydrogenase (EC 1.3.8.8); medium-chain acyl-CoA dehydrogenase (EC 1.3.8.7). Genes: VP2289 (Q87MG6), VP1230 (Q87QC0)
  a long-chain 2,3-saturated fatty acyl-CoA + oxidized [electron-transfer flavoprotein] + H(+) = a long-chain (2E)-enoyl-CoA + reduced [electron-transfer flavoprotein] [RHEA:17721]
  a medium-chain 2,3-saturated fatty acyl-CoA + oxidized [electron-transfer flavoprotein] + H(+) = a medium-chain (2E)-enoyl-CoA + reduced [electron-transfer flavoprotein] [RHEA:14477]
